L-arabinose degradation via L-ribulose in Adhaeribacter rhizoryzae

Class: Carbohydrate degradation. Proteins placed by automatic annotation (unreviewed entries).

Sub-pathway: D-xylulose 5-phosphate from L-arabinose (bacterial route)
Step 1 of 3: L-arabinose isomerase (EC 5.3.1.4). Genes: araA (F0145_20785, A0A5M6D4M1)
  beta-L-arabinopyranose = L-ribulose [RHEA:14821]
Step 2 of 3: ribulokinase (EC 2.7.1.16). Genes: araB (F0145_20795, A0A5M6D199)
  D-ribulose + ATP = D-ribulose 5-phosphate + ADP + H(+) [RHEA:17601]
  L-ribulose + ATP = L-ribulose 5-phosphate + ADP + H(+) [RHEA:22072]
